One subsystem of EMBL GEMs Aquincola tertiaricarbonis MIMtkpLc11, a genome-scale metabolic model of Aquincola tertiaricarbonis MIMtkpLc11: 7 reactions and 8 genes.
The model file names no subsystems; reactions are grouped by the subsystem or pathway that their identifiers have in BiGG, VMH, KEGG or MetaCyc, so a group may be only a fragment of its pathway.

1. Isocitrate lyase, EC 4.1.3.1
   Isocitrate → Glyoxylate + Succinate  (cytosol)
   Genes: WP_046114434.1

2. Malate synthase, EC 2.3.3.9
   Acetyl-CoA + Glyoxylate + H2O → Coenzyme A + H+ + L-Malate  (cytosol)
   Genes: WP_046113247.1

3. Malic enzyme (NADP), EC 1.1.1.40
   L-Malate + Nicotinamide adenine dinucleotide phosphate → CO2 + Nicotinamide adenine dinucleotide phosphate - reduced + Pyruvate  (cytosol)
   Genes: WP_046110898.1

4. Inorganic diphosphatase, EC 3.6.1.1
   H2O + Diphosphate → H+ + 2 Phosphate  (cytosol)
   Genes: WP_046111841.1 or WP_046112214.1 or WP_046115703.1

5. Inorganic triphosphatase, EC 3.6.1.25
   H2O + Inorganic triphosphate → H+ + Phosphate + Diphosphate  (cytosol)
   Genes: WP_046111841.1 or WP_046115703.1

6. Phosphoenolpyruvate carboxylase, EC 4.1.1.31
   CO2 + H2O + Phosphoenolpyruvate → H+ + Oxaloacetate + Phosphate  (cytosol)
   Genes: WP_046116024.1

7. Phosphoenolpyruvate carboxykinase, EC 4.1.1.49
   ATP + Oxaloacetate → ADP + CO2 + Phosphoenolpyruvate  (cytosol)
   Genes: WP_046113060.1

Genes: WP_046114434.1, WP_046113247.1, WP_046110898.1, WP_046111841.1, WP_046112214.1, WP_046115703.1, WP_046116024.1, WP_046113060.1

Subsystem: Anaplerotic Reactions